Lipid metabolism > glycerolipid biosynthesis > phosphatidylglycerol > phosphatidylglycerophosphate phosphatase (PGPP)
Lupinus albus, MapMan bin assignment (PLAZA 5.0)

Identifier: 5.2.7.3
Parent bin: Lipid metabolism > glycerolipid biosynthesis > phosphatidylglycerol

Genes assigned to this bin (2):
- Lalb_Chr04g0257641
- Lalb_Chr17g0335961
